# Solute transport > primary active transport > P-type ATPase superfamily

Organism: Secale cereale
Source: MapMan bin assignment (PLAZA 5.0)

Solute transport > primary active transport > P-type ATPase superfamily > P1 family (13):
GWHGASIY010343, GWHGASIY019404, GWHGASIY020419, GWHGASIY026396, GWHGASIY026492, GWHGASIY028228, GWHGASIY031502, GWHGASIY033502, GWHGASIY037675, GWHGASIY040609, GWHGASIY040660, GWHGASIY040962, GWHGASIY041453

Solute transport > primary active transport > P-type ATPase superfamily > P2 family (23):
- GWHGASIY000482
- GWHGASIY000483
- GWHGASIY000487
- GWHGASIY004072
- GWHGASIY004330
- GWHGASIY004331
- GWHGASIY004734
- GWHGASIY010426
- GWHGASIY010578
- GWHGASIY018908
- GWHGASIY020097
- GWHGASIY020105
- GWHGASIY024693
- GWHGASIY024695
- GWHGASIY026960
- GWHGASIY031447
- GWHGASIY034513
- GWHGASIY034617
- GWHGASIY034628
- GWHGASIY038026
- GWHGASIY038614
- GWHGASIY038624
- GWHGASIY038737

Solute transport > primary active transport > P-type ATPase superfamily > P3 family (13):
- GWHGASIY000999
- GWHGASIY003406
- GWHGASIY008204
- GWHGASIY011278
- GWHGASIY015579
- GWHGASIY018289
- GWHGASIY018290
- GWHGASIY021391
- GWHGASIY030536
- GWHGASIY030578
- GWHGASIY033851
- GWHGASIY035844
- GWHGASIY037646

Solute transport > primary active transport > P-type ATPase superfamily > P4 family (18):
- GWHGASIY009473
- GWHGASIY031486
- GWHGASIY019056
- GWHGASIY007769
- GWHGASIY038962
- GWHGASIY004814
- GWHGASIY000236
- GWHGASIY001656
- GWHGASIY028683
- GWHGASIY028161
- GWHGASIY041483
- GWHGASIY019972
- GWHGASIY030057
- GWHGASIY030090
- GWHGASIY020313
- GWHGASIY040060
- GWHGASIY008581
- GWHGASIY038963

Solute transport > primary active transport > P-type ATPase superfamily > P5 family (3):
GWHGASIY003325, GWHGASIY003337, GWHGASIY020282

Identifier: 24.1.2
Parent bin: Solute transport > primary active transport
Child terms with annotated genes: Solute transport > primary active transport > P-type ATPase superfamily > P1 family (13); Solute transport > primary active transport > P-type ATPase superfamily > P2 family (23); Solute transport > primary active transport > P-type ATPase superfamily > P3 family (13); Solute transport > primary active transport > P-type ATPase superfamily > P4 family (18); Solute transport > primary active transport > P-type ATPase superfamily > P5 family (3)
